EMBL GEMs Orientia tsutsugamushi str Boryong: Murein Biosynthesis
Organism: Orientia tsutsugamushi str Boryong
4 reactions and 2 genes.
The model file names no subsystems; reactions are grouped by the subsystem or pathway that their identifiers have in BiGG, VMH, KEGG or MetaCyc, so a group may be only a fragment of its pathway.

reaction | equation | compartment | EC | gene rule | PMID
Murein polymerizing transglycosylase | 2 Undecaprenyl-diphospho-N-acetylmuramoyl-(N-acetylglucosamine)-L-ala-D-glu-meso-2,6-diaminopimeloyl-D-ala-D-ala [cytosol] => 2 H+ [cytosol] + 2 Undecaprenyl diphosphate [cytosol] + Two linked disacharide pentapeptide murein units (uncrosslinked, middle of chain) [periplasm] | several | - | WP_011944613.1 | -
Murein polymerizing transglycosylase 2 (three linked units) | Undecaprenyl-diphospho-N-acetylmuramoyl-(N-acetylglucosamine)-L-ala-D-glu-meso-2,6-diaminopimeloyl-D-ala-D-ala [cytosol] + Two linked disacharide pentapeptide murein units (uncrosslinked, middle of chain) [periplasm] => H+ [cytosol] + Undecaprenyl diphosphate [cytosol] + Three linked disacharide pentapeptide murein units (uncrosslinked, middle of chain) [periplasm] | several | - | - | -
Murein crosslinking transpeptidase 1A:(A2pm->D-ala) (periplasm) | Three linked disacharide pentapeptide murein units (uncrosslinked, middle of chain) => 2 D-Alanine + Three disacharide linked murein units (pentapeptide crosslinked tetrapeptide (A2pm->D-ala) tetrapeptide corsslinked tetrapeptide (A2pm->D-ala)) (middle of chain) | periplasm | - | WP_011945189.1 | -
Murein D,D-carboxypeptidase (murein5px4px4p) (periplasm) | H2O + Three disacharide linked murein units (pentapeptide crosslinked tetrapeptide (A2pm->D-ala) tetrapeptide corsslinked tetrapeptide (A2pm->D-ala)) (middle of chain) => D-Alanine + Three disacharide linked murein units (tetrapeptide crosslinked tetrapeptide (A2pm->D-ala) & tetrapeptide corsslinked tetrapeptide (A2pm->D-ala)) (middle of chain) | periplasm | 3.4.16.4 | - | -